XMP biosynthesis via de novo pathway in Cellulomonas cellasea

Class: Purine metabolism. Proteins placed by automatic annotation (unreviewed entries).

Sub-pathway: XMP from IMP
Step 1 of 1: IMP dehydrogenase (EC 1.1.1.205). Genes: guaB (CCE01nite_02000, A0A4Y3KP92)
  IMP + NAD(+) + H2O = XMP + NADH + H(+) [RHEA:11708]
